One subsystem of Gut microbiome atlas model msp_0500, a genome-scale metabolic model of unclassified Erysipelotrichaceae (metagenomic species pangenome msp_0500): 34 reactions.
The model file names no subsystems; reactions are grouped by the subsystem or pathway that their identifiers have in BiGG, VMH, KEGG or MetaCyc, so a group may be only a fragment of its pathway.

reaction | equation | compartment | EC | gene rule | PMID
Acetyl-CoA:carbon-dioxide ligase (ADP-forming) | ATP + Acetyl-CoA + H2CO3 <-> ADP + Phosphate + H+ + Malonyl-CoA | cytosol | 6.4.1.2 | - | -
malonyl-ACP:[acyl-carrier-protein] transferase | Malonyl-CoA + ACP <-> CoA + Malonyl-acyl-carrierprotein- | cytosol | 2.3.1.0, 2.3.1.39, 2.3.1.85, 2.3.1.86 | - | -
Octanoyl-[acyl-carrier protein]:malonyl-[acyl-carrier-protein] | H+ + Octanoyl-ACP + Malonyl-acyl-carrierprotein- -> CO2 + 3-oxodecanoyl-acp + ACP | cytosol | 2.3.1.41, 2.3.1.85, 2.3.1.86, 2.3.1.179, 2.3.1.180 | - | -
(3R)-3-Hydroxydecanoyl-[acyl-carrier-protein]:NADP+ oxidoreductase | NADPH + H+ + 3-oxodecanoyl-acp -> NADP + (R)-3-Hydroxydecanoyl-[acyl-carrier protein] | cytosol | 1.1.1.100, 2.3.1.85, 2.3.1.86 | - | -
(3R)-3-Hydroxybutanoyl-[acyl-carrier-protein] hydro-lyase | (R)-3-Hydroxydecanoyl-[acyl-carrier protein] <-> H2O + (2E)-Decenoyl-[acp] | cytosol | 2.3.1.85, 2.3.1.86, 4.2.1.58, 4.2.1.60, 4.2.1.61 | - | -
Decanoyl-[acyl-carrier protein]:malonyl-CoA | NADH + H+ + (2E)-Decenoyl-[acp] -> NAD + Decanoyl-ACP | cytosol | 1.3.1.9, 2.3.1.86 | - | -
Decanoyl-[acyl-carrier protein]:malonyl-[acyl-carrier-protein] | H+ + Decanoyl-ACP + Malonyl-acyl-carrierprotein- -> CO2 + 3-oxododecanoyl-acp + ACP | cytosol | 2.3.1.41, 2.3.1.85, 2.3.1.86, 2.3.1.179, 2.3.1.180 | - | -
(3R)-3-Hydroxydodecanoyl-[acyl-carrier-protein]:NADP+ oxidoreductase | NADPH + H+ + 3-oxododecanoyl-acp -> NADP + D-3-Hydroxydodecanoyl-[acp] | cytosol | 1.1.1.100, 2.3.1.85, 2.3.1.86 | - | -
(3R)-3-Hydroxybutanoyl-[acyl-carrier-protein] hydro-lyase | D-3-Hydroxydodecanoyl-[acp] <-> H2O + (2E)-Dodecenoyl-[acp] | cytosol | 2.3.1.85, 2.3.1.86, 4.2.1.58, 4.2.1.60, 4.2.1.61 | - | -
Dodecanoyl-[acyl-carrier protein]:malonyl-CoA | NADH + H+ + (2E)-Dodecenoyl-[acp] -> NAD + Dodecanoyl-ACP | cytosol | 1.3.1.9, 2.3.1.86 | - | -
dodecanoyl-[acyl-carrier-protein]:malonyl-[acyl-carrier-protein] | H+ + Dodecanoyl-ACP + Malonyl-acyl-carrierprotein- -> CO2 + 3-oxotetradecanoyl-acp + ACP | cytosol | 2.3.1.41, 2.3.1.85, 2.3.1.86, 2.3.1.179, 2.3.1.180 | - | -
(3R)-3-Hydroxytetradecanoyl-[acyl-carrier-protein]:NADP+ | NADPH + H+ + 3-oxotetradecanoyl-acp -> NADP + HMA | cytosol | 1.1.1.100, 2.3.1.85, 2.3.1.86 | - | -
(3R)-3-Hydroxypalmitoyl-[acyl-carrier-protein] hydro-lyase | HMA <-> H2O + (2E)-Tetradecenoyl-[acp] | cytosol | 2.3.1.85, 2.3.1.86, 4.2.1.61 | - | -
Tetradecanoyl-[acyl-carrier protein]:malonyl-CoA | NADH + H+ + (2E)-Tetradecenoyl-[acp] -> NAD + Myristoyl-ACP | cytosol | 1.3.1.9, 2.3.1.86 | - | -
Tetradecanoyl-[acyl-carrier protein]:malonyl-[acyl-carrier-protein] | H+ + Myristoyl-ACP + Malonyl-acyl-carrierprotein- -> CO2 + 3-oxohexadecanoyl-acp + ACP | cytosol | 2.3.1.41, 2.3.1.85, 2.3.1.86, 2.3.1.179, 2.3.1.180 | - | -
(3R)-3-Hydroxypalmitoyl-[acyl-carrier-protein]:NADP+ oxidoreductase | NADPH + H+ + 3-oxohexadecanoyl-acp -> NADP + R-3-hydroxypalmitoyl-acyl-carrierprotein- | cytosol | 1.1.1.100, 2.3.1.85, 2.3.1.86 | - | -
(3R)-3-Hydroxypalmitoyl-[acyl-carrier-protein] hydro-lyase | R-3-hydroxypalmitoyl-acyl-carrierprotein- <-> H2O + (2E)-Hexadecenoyl-[acp] | cytosol | 2.3.1.85, 2.3.1.86, 4.2.1.61 | - | -
Hexadecanoyl-[acyl-carrier protein]:malonyl-CoA | NADH + H+ + (2E)-Hexadecenoyl-[acp] -> NAD + hexadecanoyl-acp | cytosol | 1.3.1.9, 2.3.1.86 | - | -
butyryl-[acyl-carrier protein]:malonyl-[acyl-carrier-protein] | H+ + Butyryl-ACP + Malonyl-acyl-carrierprotein- -> CO2 + 3-Oxohexanoyl-[acp] + ACP | cytosol | 2.3.1.41, 2.3.1.85, 2.3.1.86, 2.3.1.179, 2.3.1.180 | - | -
(3R)-3-Hydroxyhexanoyl-[acyl-carrier-protein]:NADP+ oxidoreductase | NADPH + H+ + 3-Oxohexanoyl-[acp] -> NADP + D-3-Hydroxyhexanoyl-[acp] | cytosol | 1.1.1.100, 2.3.1.85, 2.3.1.86 | - | -
(3R)-3-Hydroxybutanoyl-[acyl-carrier-protein] hydro-lyase | D-3-Hydroxyhexanoyl-[acp] <-> H2O + (2E)-Hexenoyl-[acp] | cytosol | 2.3.1.85, 2.3.1.86, 4.2.1.58 | - | -
Hexanoyl-[acyl-carrier protein]:malonyl-CoA | NADH + H+ + (2E)-Hexenoyl-[acp] -> NAD + Hexanoyl-ACP | cytosol | 1.3.1.9, 2.3.1.86 | - | -
hexanoyl-[acyl-carrier protein]:malonyl-[acyl-carrier-protein] | H+ + Hexanoyl-ACP + Malonyl-acyl-carrierprotein- -> CO2 + 3-oxooctanoyl-acp + ACP | cytosol | 2.3.1.41, 2.3.1.85, 2.3.1.86, 2.3.1.179, 2.3.1.180 | - | -
(3R)-3-Hydroxyoctanoyl-[acyl-carrier-protein]:NADP+ oxidoreductase | NADPH + H+ + 3-oxooctanoyl-acp -> NADP + (R)-3-Hydroxyoctanoyl-[acyl-carrier protein] | cytosol | 1.1.1.100, 2.3.1.85, 2.3.1.86 | - | -
(3R)-3-Hydroxybutanoyl-[acyl-carrier-protein] hydro-lyase | (R)-3-Hydroxyoctanoyl-[acyl-carrier protein] <-> H2O + (2E)-Octenoyl-[acp] | cytosol | 2.3.1.85, 2.3.1.86, 4.2.1.58, 4.2.1.59, 4.2.1.61 | - | -
Octanoyl-[acyl-carrier protein]:malonyl-CoA | NADH + H+ + (2E)-Octenoyl-[acp] -> NAD + Octanoyl-ACP | cytosol | 1.3.1.9, 2.3.1.86 | - | -
Acyl-[acyl-carrier-protein]:malonyl-[acyl-carrier-protein] | H+ + Malonyl-acyl-carrierprotein- + Acetyl-ACP -> CO2 + Acetoacetyl-ACP + ACP | cytosol | 2.3.1.41, 2.3.1.85, 2.3.1.86, 2.3.1.179, 2.3.1.180 | - | -
(3R)-3-Hydroxybutanoyl-[acyl-carrier protein]:NADP+ oxidoreductase | NADP + (R)-3-Hydroxybutanoyl-[acyl-carrier protein] <-> NADPH + H+ + Acetoacetyl-ACP | cytosol | 1.1.1.100, 2.3.1.85, 2.3.1.86 | - | -
Palmitate:CoA ligase (AMP-forming) | ATP + CoA + H+ + Palmitate -> PPi + AMP + Palmitoyl-CoA | cytosol | 6.2.1.3 | - | -
(3R)-3-Hydroxybutanoyl-[acyl-carrier-protein] hydro-lyase | (R)-3-Hydroxybutanoyl-[acyl-carrier protein] <-> H2O + But-2-enoyl-[acyl-carrier protein] | cytosol | 4.2.1.58 | - | -
Butyryl-[acyl-carrier protein]:malonyl-CoA | NADH + H+ + But-2-enoyl-[acyl-carrier protein] -> NAD + Butyryl-ACP | cytosol | 1.3.1.9, 2.3.1.86 | - | -
3oxoacyl-acp reductase (c18:0) | NADPH + H+ + 3-Oxostearoyl-[acp] -> NADP + 3-Hydroxystearoyl-[acp] | cytosol | 1.1.1.100 | - | -
3hydroxyacyl-acp dehydratase (c18:0) | H2O + (2E)-Octadecenoyl-[acp] -> 3-Hydroxystearoyl-[acp] | cytosol | 4.2.1.- | - | -
rxn07579 | NADH + H+ + (2E)-Octadecenoyl-[acp] -> NAD + Stearoyl-[acyl-carrier protein] | cytosol | 1.3.1.- | - | -

Subsystem: Fatty acid biosynthesis